Caprolactam degradation - Dactylosporangium aurantiacum
KEGG pathway daur00930
Organism: Dactylosporangium aurantiacum (Prokaryotes > Bacteria > Actinomycetota > Dactylosporangium)
Genes are placed on KEGG's reference pathway by orthology. The organism may not use every step.
Class: Metabolism > Xenobiotics biodegradation and metabolism

Reactions:
epsilon-Caprolactone => 6-Hydroxyhexanoic acid. epsilon-Caprolactone + H2O <=> 6-Hydroxyhexanoic acid (R03751, EC 3.1.1.17, 3.1.1.83). Catalysed by gluconolactonase: Daura_30165; epsilon-lactone hydrolase: Daura_17400.
Adipate semialdehyde => Adipate. Adipate semialdehyde + NADP+ + H2O <=> Adipate + NADPH + H+ (R05099, EC 1.2.1.4). Catalysed by NADP-dependent aldehyde dehydrogenase: Daura_21340.
5-Carboxy-2-pentenoyl-CoA => (3S)-3-Hydroxyadipyl-CoA. 5-Carboxy-2-pentenoyl-CoA + H2O <=> (3S)-3-Hydroxyadipyl-CoA (R06942, EC 4.2.1.17). Catalysed by enoyl-CoA hydratase: Daura_07060; 3-hydroxyacyl-CoA dehydrogenase / enoyl-CoA hydratase / 3-hydroxybutyryl-CoA epimerase: Daura_26530, Daura_27630.
(3S)-3-Hydroxyadipyl-CoA => 3-Oxoadipyl-CoA. (3S)-3-Hydroxyadipyl-CoA + NAD+ <=> 3-Oxoadipyl-CoA + NADH + H+ (R06941, EC 1.1.1.35). Catalysed by 3-hydroxyacyl-CoA dehydrogenase / enoyl-CoA hydratase / 3-hydroxybutyryl-CoA epimerase: Daura_26530, Daura_27630.
Cyclohexane => Cyclohexanol. Cyclohexane + Oxygen + NADH + H+ <=> Cyclohexanol + NAD+ + H2O (R06945, EC 1.14.15.3). Catalysed by alkane 1-monooxygenase: Daura_31420.
